EMBL GEMs Chitinophaga jiangningensis DSM 27406: Tyrosine, Tryptophan, and Phenylalanine Metabolism
Organism: Chitinophaga jiangningensis DSM 27406
20 reactions and 24 genes.
The model file names no subsystems; reactions are grouped by the subsystem or pathway that their identifiers have in BiGG, VMH, KEGG or MetaCyc, so a group may be only a fragment of its pathway.

1. 3-deoxy-D-arabino-heptulosonate 7-phosphate synthetase, EC 2.5.1.54
   D-Erythrose 4-phosphate + H2O + Phosphoenolpyruvate → 2-Dehydro-3-deoxy-D-arabino-heptonate 7-phosphate + Phosphate  (cytosol)
   Genes: WP_073083870.1

2. 3-dehydroquinate synthase, EC 4.2.3.4
   2-Dehydro-3-deoxy-D-arabino-heptonate 7-phosphate → 3-Dehydroquinate + Phosphate  (cytosol)
   Genes: WP_073078116.1 or WP_073079204.1 or WP_073083743.1

3. 3-dehydroquinate dehydratase, irreversible, EC 4.2.1.10
   3-Dehydroquinate → 3-Dehydroshikimate + H2O  (cytosol)
   Genes: WP_073081155.1

4. Shikimate dehydrogenase, EC 1.1.1.282
   3-Dehydroshikimate + H+ + NADPH ⇌ NADP+ + Shikimate  (cytosol)
   Genes: WP_073083332.1

5. Shikimate kinase, EC 2.7.1.71
   ATP + Shikimate → ADP + H+ + Shikimate 5-phosphate  (cytosol)
   Genes: WP_073079204.1

6. 3-phosphoshikimate 1-carboxyvinyltransferase, EC 2.5.1.19
   Phosphoenolpyruvate + Shikimate 5-phosphate ⇌ 5-O-(1-Carboxyvinyl)-3-phosphoshikimate + Phosphate  (cytosol)
   Genes: WP_073083744.1

7. Chorismate synthase, EC 4.2.3.5
   5-O-(1-Carboxyvinyl)-3-phosphoshikimate → Chorismate + Phosphate  (cytosol)
   Genes: WP_073083746.1

8. Anthranilate synthase, EC 4.1.3.27
   Chorismate + L-Glutamine → Anthranilate + L-Glutamate + H+ + Pyruvate  (cytosol)
   Genes: WP_073083518.1 or WP_073083521.1 or (WP_073083518.1 and WP_073083520.1)

9. Anthranilate phosphoribosyltransferase, EC 2.4.2.18
   Anthranilate + 5-Phospho-alpha-D-ribose 1-diphosphate → Diphosphate + N-(5-Phospho-D-ribosyl)anthranilate  (cytosol)
   Genes: WP_073083518.1 or WP_073083521.1

10. Phosphoribosylanthranilate isomerase (irreversible), EC 5.3.1.24
   N-(5-Phospho-D-ribosyl)anthranilate → 1-(2-Carboxyphenylamino)-1-deoxy-D-ribulose 5-phosphate  (cytosol)
   Genes: WP_083550171.1

11. Indole-3-glycerol-phosphate synthase, EC 4.1.1.48
   1-(2-Carboxyphenylamino)-1-deoxy-D-ribulose 5-phosphate + H+ → C'-(3-Indolyl)-glycerol 3-phosphate + CO2 + H2O  (cytosol)
   Genes: WP_073083523.1

12. Tryptophan synthase (indoleglycerol phosphate), EC 4.2.1.20
   C'-(3-Indolyl)-glycerol 3-phosphate + L-Serine → Glyceraldehyde 3-phosphate + H2O + L-Tryptophan  (cytosol)
   Genes: WP_073083527.1 or (WP_073083525.1 and WP_073083527.1)

13. Tryptophan synthase (indoleglycerol phosphate), EC 4.2.1.20
   C'-(3-Indolyl)-glycerol 3-phosphate → Glyceraldehyde 3-phosphate + Indole  (cytosol)
   Genes: WP_073083527.1

14. Tryptophan synthase (indole), EC 4.2.1.20
   Indole + L-Serine → H2O + L-Tryptophan  (cytosol)
   Genes: WP_073083525.1

15. Phenylalanine transaminase, EC 2.6.1.9
   2-Oxoglutarate + L-Phenylalanine ⇌ L-Glutamate + Phenylpyruvate  (cytosol)
   Genes: WP_073078770.1 or WP_073079182.1 or WP_073080127.1 or WP_073082643.1 or WP_073083250.1 or WP_073083697.1 or WP_073083740.1

16. Tyrosine transaminase, EC 2.6.1.1, 2.6.1.5, 2.6.1.57
   2-Oxoglutarate + L-Tyrosine ⇌ 3-(4-Hydroxyphenyl)pyruvate + L-Glutamate  (cytosol)
   Genes: WP_073079182.1 or WP_073080127.1 or WP_073082643.1 or WP_073083250.1 or WP_073083740.1

17. Chorismate mutase, EC 5.4.99.5
   Chorismate → Prephenate  (cytosol)
   Genes: WP_073083738.1 or WP_073083870.1

18. Prephenate dehydrogenase, EC 1.3.1.12
   NAD+ + Prephenate → 3-(4-Hydroxyphenyl)pyruvate + CO2 + NADH  (cytosol)
   Genes: WP_073083741.1

19. Prephenate dehydratase, EC 4.2.1.91
   H+ + Prephenate → CO2 + H2O + Phenylpyruvate  (cytosol)
   Genes: WP_073083738.1

20. Indolepyruvate ferredoxin oxidoreductase
   CoA + Indolepyruvate + Ferredoxin (oxidized form 4:2) ⇌ CO2 + H+ + Ferredoxin (reduced form 4:2) + S-2-(indol-3-yl)acetyl-CoA  (cytosol)